Organism: Rattus norvegicus (translated from human by orthology)
Evidence: text mining, prediction, high-throughput screens or automatic expansion of pathway diagrams; not curated as such by hand

Text-mined or predicted regulation:
- Nr1h4 induces transcription of [this gene product] [ExTRI; PMID 16819395]
- Transcription factors without a cited paper, each regulates transcription of [this gene product]: A0A8I5ZMQ8, Egr1, Gata3, Mitf, Tfap2c [PAZAR, DoRothEA confidence D]; A6HID6, A6K4S7, Ascl1, Atf3, Cdx2, Esrra, Fosl1, Fosl2, Foxm1, Runx2, Tfap2a, Znf750 [ReMap, DoRothEA confidence D]; A6IXY6, Hnf4g [ARACNe-GTEx, ReMap, DoRothEA confidence C]; A6KID6, E2f6, Ep300, Max, Myc, Spi1 [ENCODE-distal]; Cebpb, Jun, Jund, Tal1 [ENCODE-distal, ReMap, DoRothEA confidence D]; Esr1, Hnf4a [PAZAR, ReMap, DoRothEA confidence B]; Fos, Foxa1 [ENCODE-distal, PAZAR, ReMap, DoRothEA confidence B]; Gata2 [ENCODE-distal, PAZAR, DoRothEA confidence D]; Grhl2 [HOCOMOCO, JASPAR, ReMap, DoRothEA confidence C]

Target: Atp8b1
Identifier: A0A8L2QJ69